L-alanine degradation via transaminase pathway in Pygoscelis adeliae

Class: Amino-acid degradation. Proteins placed by automatic annotation (unreviewed entries).

Sub-pathway: pyruvate from L-alanine
Step 1 of 1: alanine transaminase (EC 2.6.1.2). Genes: AS28_12776 (A0A093NRB4)
  L-alanine + 2-oxoglutarate = pyruvate + L-glutamate [RHEA:19453]
